Sesquiterpenoid and triterpenoid biosynthesis - Streptomyces glycanivorans
KEGG pathway sgly00909
Organism: Streptomyces glycanivorans (Prokaryotes > Bacteria > Actinomycetota > Streptomyces)
The steps and any description are KEGG's general ones. This genome's genes are matched to them by orthology.
Only part of this genome's gene assignments is listed here.
Class: Metabolism > Metabolism of terpenoids and polyketides

[Reactions]
* Squalene <=> Diploptene (R07322, EC 5.4.99.17). Catalysed by squalene-hopene/tetraprenyl-beta-curcumene cyclase: shc (P8A20_03390).
* Squalene => Diplopterol. Squalene + H2O <=> Diplopterol (R07323, EC 4.2.1.129). Catalysed by squalene-hopene/tetraprenyl-beta-curcumene cyclase: shc.
* trans,trans-Farnesyl diphosphate => (1E,4S,5E,7R)-Germacra-1(10),5-dien-11-ol. trans,trans-Farnesyl diphosphate + H2O <=> (1E,4S,5E,7R)-Germacra-1(10),5-dien-11-ol + Diphosphate (R07647, EC 4.2.3.22). Catalysed by germacradienol/geosmin synthase: P8A20_35135.
* (1E,4S,5E,7R)-Germacra-1(10),5-dien-11-ol => Geosmin. (1E,4S,5E,7R)-Germacra-1(10),5-dien-11-ol + H2O <=> Geosmin + Acetone (R09487, EC 4.1.99.16). Catalysed by germacradienol/geosmin synthase: P8A20_35135.
* trans,trans-Farnesyl diphosphate => (-)-Germacrene D. trans,trans-Farnesyl diphosphate <=> (-)-Germacrene D + Diphosphate (R07648, EC 4.2.3.75). Catalysed by germacradienol/geosmin synthase: P8A20_35135.
